Gut microbiome atlas model msp_1272: Pantothenate and CoA biosynthesis
Organism: unclassified Muribaculaceae (metagenomic species pangenome msp_1272)
6 reactions.
The model file names no subsystems; reactions are grouped by the subsystem or pathway that their identifiers have in BiGG, VMH, KEGG or MetaCyc, so a group may be only a fragment of its pathway.

1. 5,10-Methylenetetrahydrofolate:3-methyl-2-oxobutanoate (rxn00912), EC 2.1.2.11
   H2O + 3-Methyl-2-oxobutanoate + 5-10-Methylenetetrahydrofolate <-> Tetrahydrofolate + 2-Dehydropantoate  (cytosol)

2. ATP:pantothenate 4'-phosphotransferase (rxn12510), EC 2.7.1.33
   ATP + PAN -> ADP + 4-phosphopantothenate  (cytosol)

3. phosphopantothenate-cysteine ligase (rxn09177), EC 6.3.2.5
   CTP + L-Cysteine + 4-phosphopantothenate -> PPi + CMP + (R)-4'-Phosphopantothenoyl-L-cysteine  (cytosol)

4. N-[(R)-4'-Phosphopantothenoyl]-L-cysteine carboxy-lyase (rxn02341), EC 4.1.1.36
   H+ + (R)-4'-Phosphopantothenoyl-L-cysteine -> CO2 + Phosphopantetheine  (cytosol)

5. ATP:pantetheine-4'-phosphate adenylyltransferase (rxn02175), EC 2.7.7.3
   ATP + Phosphopantetheine <-> PPi + Dephospho-CoA  (cytosol)

6. ATP:dephospho-CoA 3'-phosphotransferase (rxn00100), EC 2.7.1.24
   ATP + Dephospho-CoA -> ADP + CoA  (cytosol)